# Protein modification > phosphorylation > TKL protein kinase superfamily > protein kinase (LRR-I)

Organism: Dioscorea dumetorum
Source: MapMan bin assignment (PLAZA 5.0)

Genes assigned to this bin (5):
DDU477G0122 DDU591G0004 DDU693G0597 DDU550G0192 DDU556G1234

Identifier: 18.4.1.1
Parent bin: Protein modification > phosphorylation > TKL protein kinase superfamily
